Organism: Sphingopyxis panaciterrulae. Proteins placed by automatic annotation (unreviewed entries).

Sub-pathway: AMP from ADP
Step 1 of 1: adenylate kinase (EC 2.7.4.3). Genes: adk (FHR21_000073, A0A7W9B1X3)
  AMP + ATP = 2 ADP [RHEA:12973]

Sub-pathway: AMP from adenine
Step 1 of 1: adenine phosphoribosyltransferase (EC 2.4.2.7). Genes: apt (FHR21_001490, A0A7W9B548)
  AMP + diphosphate = 5-phospho-alpha-D-ribose 1-diphosphate + adenine [RHEA:16609]

Pathway: AMP biosynthesis via salvage pathway (purine metabolism) in Sphingopyxis panaciterrulae.
